Clusters of the STRING functional association network
Organism: Ophiocordyceps sp. camponotisaundersi

Spliceosomal snRNP complex, and Nuclear cap binding complex: CP533_0899 (Uncharacterized protein); CP533_6870 (Uncharacterized protein); CP533_4472 (C2H2-type domain-containing protein); CP533_0868 (Small nuclear ribonucleoprotein E); CP533_4035 (Uncharacterized protein); CP533_2965 (Small nuclear ribonucleoprotein G); CP533_3316 (Uncharacterized protein); CP533_1075 (Small nuclear ribonucleoprotein Sm D3); CP533_1583 (Uncharacterized protein); CP533_5239 (MPN domain-containing protein); CP533_4370 (Uncharacterized protein); CP533_0852 (Sm domain-containing protein); CP533_0756 (SF3b1 domain-containing protein); CP533_0767 (Sm domain-containing protein); CP533_3342 (Ubiquitin-like domain-containing protein); CP533_6022 (Small nuclear ribonucleoprotein Sm D2); CP533_2536 (Uncharacterized protein); CP533_1529 (WW domain-containing protein); CP533_4060 (Matrin-type domain-containing protein); CP533_3334 (CPSF_A domain-containing protein); CP533_3266 (Nop domain-containing protein); CP533_6170 (Uncharacterized protein); CP533_4098 (Uncharacterized protein); CP533_4417 (MFAP1 domain-containing protein); CP533_6530 (Tr-type G domain-containing protein); CP533_1585 (Sm domain-containing protein); CP533_4795 (WD_REPEATS_REGION domain-containing protein); CP533_1374 (PSP domain-containing protein); CP533_2285 (RRM domain-containing protein); CP533_2883 (RRM domain-containing protein); CP533_5527 (Uncharacterized protein); CP533_5050 (Splicing factor subunit); CP533_4982 (Nuclear cap-binding protein subunit 2); CP533_0106 (Uncharacterized protein); SLX1 (Structure-specific endonuclease subunit SLX1); CP533_2634 (Uncharacterized protein); CP533_3445 (Uncharacterized protein); CP533_5877 (Uncharacterized protein); CP533_5135 (Uncharacterized protein); CP533_1172 (WD_REPEATS_REGION domain-containing protein); CP533_2504 (U1 small nuclear ribonucleoprotein C); CP533_1923 (Spliceosomal protein DIB1); CP533_5114 (Uncharacterized protein)
Spliceosomal snRNP complex, and Nuclear cap binding complex: CP533_0899 (Uncharacterized protein); CP533_6870 (Uncharacterized protein); CP533_0868 (Small nuclear ribonucleoprotein E); CP533_4035 (Uncharacterized protein); CP533_2965 (Small nuclear ribonucleoprotein G); CP533_3316 (Uncharacterized protein); CP533_1075 (Small nuclear ribonucleoprotein Sm D3); CP533_1583 (Uncharacterized protein); CP533_5239 (MPN domain-containing protein); CP533_4370 (Uncharacterized protein); CP533_0852 (Sm domain-containing protein); CP533_0756 (SF3b1 domain-containing protein); CP533_0767 (Sm domain-containing protein); CP533_6022 (Small nuclear ribonucleoprotein Sm D2); CP533_2536 (Uncharacterized protein); CP533_4060 (Matrin-type domain-containing protein); CP533_3334 (CPSF_A domain-containing protein); CP533_3266 (Nop domain-containing protein); CP533_6170 (Uncharacterized protein); CP533_4098 (Uncharacterized protein); CP533_6530 (Tr-type G domain-containing protein); CP533_1585 (Sm domain-containing protein); CP533_4795 (WD_REPEATS_REGION domain-containing protein); CP533_1374 (PSP domain-containing protein); CP533_2285 (RRM domain-containing protein); CP533_2883 (RRM domain-containing protein); CP533_5527 (Uncharacterized protein); CP533_5050 (Splicing factor subunit); CP533_4982 (Nuclear cap-binding protein subunit 2); CP533_0106 (Uncharacterized protein); SLX1 (Structure-specific endonuclease subunit SLX1); CP533_2634 (Uncharacterized protein); CP533_5877 (Uncharacterized protein); CP533_5135 (Uncharacterized protein); CP533_1172 (WD_REPEATS_REGION domain-containing protein); CP533_2504 (U1 small nuclear ribonucleoprotein C); CP533_1923 (Spliceosomal protein DIB1); CP533_5114 (Uncharacterized protein)
U2 snRNP, and Commitment complex: CP533_0899 (Uncharacterized protein); CP533_0868 (Small nuclear ribonucleoprotein E); CP533_2965 (Small nuclear ribonucleoprotein G); CP533_1075 (Small nuclear ribonucleoprotein Sm D3); CP533_0852 (Sm domain-containing protein); CP533_0756 (SF3b1 domain-containing protein); CP533_0767 (Sm domain-containing protein); CP533_6022 (Small nuclear ribonucleoprotein Sm D2); CP533_4060 (Matrin-type domain-containing protein); CP533_3334 (CPSF_A domain-containing protein); CP533_1585 (Sm domain-containing protein); CP533_1374 (PSP domain-containing protein); CP533_2285 (RRM domain-containing protein); CP533_2883 (RRM domain-containing protein); CP533_5527 (Uncharacterized protein); CP533_5050 (Splicing factor subunit); CP533_4982 (Nuclear cap-binding protein subunit 2); CP533_0106 (Uncharacterized protein); SLX1 (Structure-specific endonuclease subunit SLX1); CP533_5877 (Uncharacterized protein); CP533_5135 (Uncharacterized protein); CP533_2504 (U1 small nuclear ribonucleoprotein C); CP533_5114 (Uncharacterized protein)
U2 snRNP, and CPSF A subunit region: CP533_0756 (SF3b1 domain-containing protein); CP533_4060 (Matrin-type domain-containing protein); CP533_3334 (CPSF_A domain-containing protein); CP533_1374 (PSP domain-containing protein); CP533_2285 (RRM domain-containing protein); CP533_5527 (Uncharacterized protein); CP533_5050 (Splicing factor subunit); CP533_0106 (Uncharacterized protein); SLX1 (Structure-specific endonuclease subunit SLX1); CP533_5877 (Uncharacterized protein); CP533_5135 (Uncharacterized protein)
U2 snRNP: CP533_0756 (SF3b1 domain-containing protein); CP533_3334 (CPSF_A domain-containing protein); CP533_1374 (PSP domain-containing protein); CP533_2285 (RRM domain-containing protein); CP533_5135 (Uncharacterized protein)
U1 snRNP, and Nuclear cap binding complex: CP533_0868 (Small nuclear ribonucleoprotein E); CP533_2965 (Small nuclear ribonucleoprotein G); CP533_1075 (Small nuclear ribonucleoprotein Sm D3); CP533_0852 (Sm domain-containing protein); CP533_0767 (Sm domain-containing protein); CP533_6022 (Small nuclear ribonucleoprotein Sm D2); CP533_1585 (Sm domain-containing protein); CP533_2883 (RRM domain-containing protein); CP533_4982 (Nuclear cap-binding protein subunit 2); CP533_2504 (U1 small nuclear ribonucleoprotein C); CP533_5114 (Uncharacterized protein)
U4 snRNP: CP533_0868 (Small nuclear ribonucleoprotein E); CP533_2965 (Small nuclear ribonucleoprotein G); CP533_0767 (Sm domain-containing protein); CP533_6022 (Small nuclear ribonucleoprotein Sm D2); CP533_1585 (Sm domain-containing protein)
U4/U6 x U5 tri-snRNP complex: CP533_4035 (Uncharacterized protein); CP533_3316 (Uncharacterized protein); CP533_5239 (MPN domain-containing protein); CP533_3266 (Nop domain-containing protein); CP533_6170 (Uncharacterized protein); CP533_4098 (Uncharacterized protein); CP533_6530 (Tr-type G domain-containing protein); CP533_4795 (WD_REPEATS_REGION domain-containing protein); CP533_2634 (Uncharacterized protein); CP533_1172 (WD_REPEATS_REGION domain-containing protein); CP533_1923 (Spliceosomal protein DIB1)
Mixed, incl. U5 snRNA binding, and Pre-mRNA-splicing factor Syf1-like: CP533_5239 (MPN domain-containing protein); CP533_6170 (Uncharacterized protein); CP533_6530 (Tr-type G domain-containing protein); CP533_2634 (Uncharacterized protein); CP533_1172 (WD_REPEATS_REGION domain-containing protein); CP533_1923 (Spliceosomal protein DIB1)
Mixed, incl. FF domain, and Zinc finger, double-stranded RNA binding: CP533_4472 (C2H2-type domain-containing protein); CP533_3342 (Ubiquitin-like domain-containing protein); CP533_1529 (WW domain-containing protein); CP533_4417 (MFAP1 domain-containing protein); CP533_3445 (Uncharacterized protein)
Spliceosomal complex: CP533_0528 (FHA domain-containing protein); CP533_0667 (WD_REPEATS_REGION domain-containing protein); CP533_3408 (Peptidyl-prolyl cis-trans isomerase); CP533_1546 (Uncharacterized protein); CP533_5237 (Uncharacterized protein); CP533_3948 (Uncharacterized protein); CP533_4142 (WD_REPEATS_REGION domain-containing protein); CP533_0490 (Uncharacterized protein); CP533_4193 (Uncharacterized protein); CP533_3711 (Uncharacterized protein); CP533_0438 (Peptidyl-prolyl cis-trans isomerase); CP533_6065 (Peptidyl-prolyl cis-trans isomerase); CP533_5353 (Uncharacterized protein); CP533_3023 (Cwf21 domain-containing protein); CP533_0458 (PPIase cyclophilin-type domain-containing protein); CP533_5632 (Uncharacterized protein); CP533_3243 (Uncharacterized protein); CP533_0303 (Pre-mRNA-splicing factor); CP533_0321 (Uncharacterized protein); CP533_5055 (Uncharacterized protein); CP533_6277 (Uncharacterized protein); CP533_3996 (Uncharacterized protein); CP533_2012 (Uncharacterized protein); CP533_2881 (MI domain-containing protein); CP533_4383 (SKIP_SNW domain-containing protein); CP533_4984 (Uncharacterized protein); CP533_6539 (Uncharacterized protein); CP533_0596 (Uncharacterized protein); CP533_0245 (Uncharacterized protein); CP533_5537 (Uncharacterized protein); CP533_5802 (RRM domain-containing protein); CP533_3499 (RRM domain-containing protein); CP533_5292 (Uncharacterized protein); CP533_1083 (Uncharacterized protein); CP533_0594 (RRM domain-containing protein); CP533_1198 (DUF1716 domain-containing protein); CP533_5075 (Uncharacterized protein); CP533_0175 (RRM domain-containing protein)
Prp19 complex, and Spliceosomal complex: CP533_0528 (FHA domain-containing protein); CP533_1546 (Uncharacterized protein); CP533_3948 (Uncharacterized protein); CP533_4142 (WD_REPEATS_REGION domain-containing protein); CP533_4193 (Uncharacterized protein); CP533_5353 (Uncharacterized protein); CP533_3023 (Cwf21 domain-containing protein); CP533_0458 (PPIase cyclophilin-type domain-containing protein); CP533_5632 (Uncharacterized protein); CP533_3243 (Uncharacterized protein); CP533_0303 (Pre-mRNA-splicing factor); CP533_6277 (Uncharacterized protein); CP533_3996 (Uncharacterized protein); CP533_2012 (Uncharacterized protein); CP533_4383 (SKIP_SNW domain-containing protein); CP533_4984 (Uncharacterized protein); CP533_6539 (Uncharacterized protein); CP533_0596 (Uncharacterized protein); CP533_0245 (Uncharacterized protein); CP533_5802 (RRM domain-containing protein); CP533_3499 (RRM domain-containing protein); CP533_1083 (Uncharacterized protein); CP533_0594 (RRM domain-containing protein); CP533_1198 (DUF1716 domain-containing protein); CP533_5075 (Uncharacterized protein); CP533_0175 (RRM domain-containing protein)
Mixed, incl. Prp19 complex, and Cyclosporin A binding: CP533_1546 (Uncharacterized protein); CP533_3948 (Uncharacterized protein); CP533_4142 (WD_REPEATS_REGION domain-containing protein); CP533_4193 (Uncharacterized protein); CP533_5353 (Uncharacterized protein); CP533_3243 (Uncharacterized protein); CP533_0303 (Pre-mRNA-splicing factor); CP533_3996 (Uncharacterized protein); CP533_2012 (Uncharacterized protein); CP533_4383 (SKIP_SNW domain-containing protein); CP533_4984 (Uncharacterized protein); CP533_0594 (RRM domain-containing protein); CP533_1198 (DUF1716 domain-containing protein); CP533_5075 (Uncharacterized protein); CP533_0175 (RRM domain-containing protein)
Pre-mRNA-splicing factor Syf1-like, and Pre-mRNA-splicing factor Cwc2/Slt11: CP533_5353 (Uncharacterized protein); CP533_3243 (Uncharacterized protein); CP533_0303 (Pre-mRNA-splicing factor); CP533_5075 (Uncharacterized protein); CP533_0175 (RRM domain-containing protein)
Prp19 complex, and Myb domain: CP533_3948 (Uncharacterized protein); CP533_4142 (WD_REPEATS_REGION domain-containing protein); CP533_4193 (Uncharacterized protein); CP533_3996 (Uncharacterized protein); CP533_4984 (Uncharacterized protein); CP533_1198 (DUF1716 domain-containing protein)
Mixed, incl. U2-type catalytic step 2 spliceosome, and snRNA binding: CP533_0528 (FHA domain-containing protein); CP533_3023 (Cwf21 domain-containing protein); CP533_0458 (PPIase cyclophilin-type domain-containing protein); CP533_5632 (Uncharacterized protein); CP533_6277 (Uncharacterized protein); CP533_6539 (Uncharacterized protein); CP533_0596 (Uncharacterized protein); CP533_0245 (Uncharacterized protein); CP533_5802 (RRM domain-containing protein); CP533_3499 (RRM domain-containing protein); CP533_1083 (Uncharacterized protein)
U2-type catalytic step 2 spliceosome, and U2 snRNA binding: CP533_3023 (Cwf21 domain-containing protein); CP533_6539 (Uncharacterized protein); CP533_0596 (Uncharacterized protein); CP533_5802 (RRM domain-containing protein); CP533_1083 (Uncharacterized protein)
Mixed, incl. Cyclophilin-type peptidyl-prolyl cis-trans isomerase, cyclophilin A-like, and Zinc finger: CP533_0528 (FHA domain-containing protein); CP533_0458 (PPIase cyclophilin-type domain-containing protein); CP533_5632 (Uncharacterized protein); CP533_6277 (Uncharacterized protein); CP533_3499 (RRM domain-containing protein)
Mixed, incl. Cyclophilin-like domain superfamily, and Cwf19-like protein: CP533_0667 (WD_REPEATS_REGION domain-containing protein); CP533_3408 (Peptidyl-prolyl cis-trans isomerase); CP533_0490 (Uncharacterized protein); CP533_3711 (Uncharacterized protein); CP533_0438 (Peptidyl-prolyl cis-trans isomerase); CP533_6065 (Peptidyl-prolyl cis-trans isomerase); CP533_0321 (Uncharacterized protein); CP533_2881 (MI domain-containing protein); CP533_5537 (Uncharacterized protein); CP533_5292 (Uncharacterized protein)
Cyclophilin-type peptidyl-prolyl cis-trans isomerase, and mRNA 3-splice site recognition: CP533_0667 (WD_REPEATS_REGION domain-containing protein); CP533_3408 (Peptidyl-prolyl cis-trans isomerase); CP533_0438 (Peptidyl-prolyl cis-trans isomerase); CP533_2881 (MI domain-containing protein); CP533_5537 (Uncharacterized protein)
Mixed, incl. Negative regulation of protein kinase activity, and Zinc finger, CCHC-type superfamily: CP533_6021 (Uncharacterized protein); CP533_5692 (Uncharacterized protein); CP533_0617 (Sde2_N_Ubi domain-containing protein); CP533_2498 (Uncharacterized protein); CP533_1620 (CFEM domain-containing protein)
CID domain, and Tudor domain: CP533_0722 (CID domain-containing protein); CP533_4453 (Tudor domain-containing protein); CP533_4322 (Uncharacterized protein); CP533_4528 (CID domain-containing protein); CP533_6185 (G-patch domain-containing protein)
mRNA splice site selection, and FF domain: CP533_2529 (Uncharacterized protein); CP533_3368 (Uncharacterized protein); CP533_5995 (KH domain-containing protein); CP533_3281 (Uncharacterized protein); CP533_3350 (Uncharacterized protein); CP533_1675 (PWI domain-containing protein)
Mixed, incl. rRNA-processing arch domain, and Domain of unknown function DUF4187: CP533_6110 (Uncharacterized protein); CP533_4784 (Uncharacterized protein); CP533_4092 (C2H2-type domain-containing protein); CP533_6527 (Uncharacterized protein); CP533_2470 (Uncharacterized protein)
RNA Polymerase II Transcription Termination, and mRNA surveillance pathway: CP533_6104 (Uncharacterized protein); CP533_6931 (Uncharacterized protein); CP533_0496 (Uncharacterized protein); CP533_0882 (Uncharacterized protein); CP533_5242 (Uncharacterized protein); CP533_3740 (Uncharacterized protein); CP533_6833 (Uncharacterized protein); CP533_6825 (Uncharacterized protein); CP533_3232 (Uncharacterized protein); CP533_6938 (SAP domain-containing protein); CP533_3634 (Zn(2)-C6 fungal-type domain-containing protein); CP533_5975 (Helicase ATP-binding domain-containing protein); CP533_2355 (RRM domain-containing protein); CP533_0440 (RRM domain-containing protein); CP533_5723 (Uncharacterized protein); CP533_6705 (Uncharacterized protein); CP533_3051 (G-patch_2 domain-containing protein); CP533_0790 (Uncharacterized protein); CP533_3615 (Uncharacterized protein); CP533_5548 (Pinin_SDK_memA domain-containing protein); CP533_3559 (RRM domain-containing protein); CP533_0305 (Guanylate kinase-like domain-containing protein); CP533_1960 (Uncharacterized protein); CP533_5200 (Uncharacterized protein); CP533_5146 (RRM domain-containing protein); CP533_5952 (Uncharacterized protein); CP533_1860 (SAP domain-containing protein); CP533_5930 (RRM domain-containing protein)
mRNA surveillance pathway: CP533_0882 (Uncharacterized protein); CP533_5242 (Uncharacterized protein); CP533_6825 (Uncharacterized protein); CP533_5975 (Helicase ATP-binding domain-containing protein); CP533_0440 (RRM domain-containing protein); CP533_5723 (Uncharacterized protein); CP533_6705 (Uncharacterized protein); CP533_0790 (Uncharacterized protein); CP533_5548 (Pinin_SDK_memA domain-containing protein); CP533_3559 (RRM domain-containing protein); CP533_1960 (Uncharacterized protein); CP533_5200 (Uncharacterized protein); CP533_5146 (RRM domain-containing protein); CP533_5952 (Uncharacterized protein); CP533_1860 (SAP domain-containing protein); CP533_5930 (RRM domain-containing protein)
Mixed, incl. ASAP complex, and poly(A) binding: CP533_0882 (Uncharacterized protein); CP533_5242 (Uncharacterized protein); CP533_5548 (Pinin_SDK_memA domain-containing protein); CP533_5200 (Uncharacterized protein); CP533_5146 (RRM domain-containing protein); CP533_1860 (SAP domain-containing protein); CP533_5930 (RRM domain-containing protein)
Nuclear-transcribed mRNA catabolic process, nonsense-mediated decay: CP533_6825 (Uncharacterized protein); CP533_5975 (Helicase ATP-binding domain-containing protein); CP533_0440 (RRM domain-containing protein); CP533_5723 (Uncharacterized protein); CP533_6705 (Uncharacterized protein); CP533_3559 (RRM domain-containing protein)
Mixed, incl. Transcription export complex, and Generation of catalytic spliceosome for first transesterification step: CP533_6104 (Uncharacterized protein); CP533_6931 (Uncharacterized protein); CP533_0496 (Uncharacterized protein); CP533_3740 (Uncharacterized protein); CP533_6833 (Uncharacterized protein); CP533_6938 (SAP domain-containing protein); CP533_2355 (RRM domain-containing protein); CP533_3051 (G-patch_2 domain-containing protein); CP533_3615 (Uncharacterized protein); CP533_0305 (Guanylate kinase-like domain-containing protein)
Transcription export complex: CP533_6104 (Uncharacterized protein); CP533_3740 (Uncharacterized protein); CP533_6833 (Uncharacterized protein); CP533_2355 (RRM domain-containing protein); CP533_0305 (Guanylate kinase-like domain-containing protein)
G-patch domain, and Positive regulation of mRNA splicing, via spliceosome: CP533_6802 (Uncharacterized protein); CP533_4100 (G-patch domain-containing protein); CP533_0182 (C2H2-type domain-containing protein); CP533_3724 (Uncharacterized protein); CP533_5288 (Protein kinase domain-containing protein); CP533_5867 (RED_N domain-containing protein)
mRNA decay by 5 to 3 exoribonuclease, and NUDIX domain: CP533_0851 (Uncharacterized protein); CP533_3904 (PAT1 domain-containing protein); CP533_0760 (Nudix hydrolase domain-containing protein); CP533_3673 (Uncharacterized protein); CP533_0842 (Uncharacterized protein); CP533_2324 (Nudix hydrolase domain-containing protein); LSM1 (U6 snRNA-associated Sm-like protein LSm1); LSM8 (U6 snRNA-associated Sm-like protein LSm8); CP533_3627 (Sm domain-containing protein); CP533_1337 (Nudix hydrolase domain-containing protein); CP533_0910 (Uncharacterized protein); CP533_4798 (Sm domain-containing protein); CP533_0318 (Nudix hydrolase domain-containing protein); CP533_5602 (Uncharacterized protein); CP533_0322 (Uncharacterized protein); LSM4 (U6 snRNA-associated Sm-like protein LSm4); CP533_0203 (Uncharacterized protein); CP533_5056 (5'-3' exoribonuclease 1); CP533_3530 (YjeF N-terminal domain-containing protein); SLX4 (Structure-specific endonuclease subunit SLX4); LSM5 (U6 snRNA-associated Sm-like protein LSm5)
mRNA decay by 5 to 3 exoribonuclease, and U6 snRNP: CP533_0851 (Uncharacterized protein); CP533_3904 (PAT1 domain-containing protein); CP533_3673 (Uncharacterized protein); CP533_0842 (Uncharacterized protein); LSM1 (U6 snRNA-associated Sm-like protein LSm1); LSM8 (U6 snRNA-associated Sm-like protein LSm8); CP533_3627 (Sm domain-containing protein); CP533_0910 (Uncharacterized protein); CP533_4798 (Sm domain-containing protein); CP533_0318 (Nudix hydrolase domain-containing protein); CP533_5602 (Uncharacterized protein); CP533_0322 (Uncharacterized protein); LSM4 (U6 snRNA-associated Sm-like protein LSm4); CP533_5056 (5'-3' exoribonuclease 1); CP533_3530 (YjeF N-terminal domain-containing protein); LSM5 (U6 snRNA-associated Sm-like protein LSm5)
Lsm1-7-Pat1 complex: CP533_3904 (PAT1 domain-containing protein); LSM1 (U6 snRNA-associated Sm-like protein LSm1); CP533_4798 (Sm domain-containing protein); LSM4 (U6 snRNA-associated Sm-like protein LSm4); LSM5 (U6 snRNA-associated Sm-like protein LSm5)
Butyrate Response Factor 1 (BRF1) binds and destabilizes mRNA, and mRNA decay by 5 to 3 exoribonuclease: CP533_0851 (Uncharacterized protein); CP533_3673 (Uncharacterized protein); CP533_0910 (Uncharacterized protein); CP533_0318 (Nudix hydrolase domain-containing protein); CP533_0322 (Uncharacterized protein); CP533_5056 (5'-3' exoribonuclease 1); CP533_3530 (YjeF N-terminal domain-containing protein)
Mixed, incl. CCR4-NOT core complex, and RNA recognition motif domain: CP533_0870 (RRM domain-containing protein); CP533_3073 (Endo/exonuclease/phosphatase domain-containing protein); CP533_0480 (Uncharacterized protein); CP533_0744 (Uncharacterized protein); CP533_4670 (Uncharacterized protein); CP533_1341 (Importin N-terminal domain-containing protein); CP533_4685 (Exonuclease domain-containing protein); CP533_6288 (Uncharacterized protein); CP533_4701 (Uncharacterized protein); CP533_4552 (Uncharacterized protein); PAN3 (PAN2-PAN3 deadenylation complex subunit PAN3); CP533_1293 (Uncharacterized protein); CP533_5561 (RRM domain-containing protein); PAN2 (PAN2-PAN3 deadenylation complex catalytic subunit PAN2); CP533_4956 (Uncharacterized protein); CP533_3105 (Uncharacterized protein); CP533_0640 (Uncharacterized protein); CP533_4535 (Polyadenylate-binding protein); CP533_4405 (Uncharacterized protein); CP533_6556 (RRM domain-containing protein); CP533_0532 (Uncharacterized protein); CP533_4710 (DUF2433 domain-containing protein); CP533_3820 (Uncharacterized protein); CP533_3284 (Uncharacterized protein); CP533_2386 (Uncharacterized protein); CP533_0547 (Uncharacterized protein); CP533_1844 (Uncharacterized protein); CP533_0772 (Uncharacterized protein); CP533_2154 (Uncharacterized protein); CP533_5027 (Uncharacterized protein); CP533_0811 (Uncharacterized protein); CP533_4222 (Uncharacterized protein); CP533_5169 (Uncharacterized protein); CP533_1607 (RRM domain-containing protein); CP533_1784 (Uncharacterized protein); CP533_5927 (Uncharacterized protein); CP533_5894 (Uncharacterized protein); CP533_1704 (Uncharacterized protein)
Mixed, incl. CCR4-NOT core complex, and RNA recognition motif domain: CP533_0870 (RRM domain-containing protein); CP533_3073 (Endo/exonuclease/phosphatase domain-containing protein); CP533_4670 (Uncharacterized protein); CP533_1341 (Importin N-terminal domain-containing protein); CP533_4685 (Exonuclease domain-containing protein); CP533_6288 (Uncharacterized protein); CP533_4701 (Uncharacterized protein); CP533_4552 (Uncharacterized protein); PAN3 (PAN2-PAN3 deadenylation complex subunit PAN3); CP533_1293 (Uncharacterized protein); CP533_5561 (RRM domain-containing protein); PAN2 (PAN2-PAN3 deadenylation complex catalytic subunit PAN2); CP533_4956 (Uncharacterized protein); CP533_3105 (Uncharacterized protein); CP533_0640 (Uncharacterized protein); CP533_4535 (Polyadenylate-binding protein); CP533_6556 (RRM domain-containing protein); CP533_0532 (Uncharacterized protein); CP533_4710 (DUF2433 domain-containing protein); CP533_3820 (Uncharacterized protein); CP533_3284 (Uncharacterized protein); CP533_2386 (Uncharacterized protein); CP533_0547 (Uncharacterized protein); CP533_1844 (Uncharacterized protein); CP533_0772 (Uncharacterized protein); CP533_2154 (Uncharacterized protein); CP533_5027 (Uncharacterized protein); CP533_0811 (Uncharacterized protein); CP533_4222 (Uncharacterized protein); CP533_5169 (Uncharacterized protein); CP533_1784 (Uncharacterized protein); CP533_5894 (Uncharacterized protein); CP533_1704 (Uncharacterized protein)
Mixed, incl. K Homology domain, type 1, and RNA recognition motif domain: CP533_0870 (RRM domain-containing protein); CP533_4670 (Uncharacterized protein); CP533_1341 (Importin N-terminal domain-containing protein); CP533_4552 (Uncharacterized protein); CP533_5561 (RRM domain-containing protein); CP533_3105 (Uncharacterized protein); CP533_6556 (RRM domain-containing protein); CP533_4710 (DUF2433 domain-containing protein); CP533_3284 (Uncharacterized protein); CP533_2386 (Uncharacterized protein); CP533_1844 (Uncharacterized protein); CP533_2154 (Uncharacterized protein); CP533_5027 (Uncharacterized protein); CP533_0811 (Uncharacterized protein); CP533_4222 (Uncharacterized protein); CP533_5169 (Uncharacterized protein); CP533_5894 (Uncharacterized protein); CP533_1704 (Uncharacterized protein)
